Organism: Sus scrofa

Ligands in cell-cell communication lists:
- ADGRL1: listed by ConnectomeDB2025; inferred from the human pair; PMID 22262843
- CBLN1 (Cerebellin-1 (Fragment)): listed by ConnectomeDB2025; inferred from the human pair; PMID 20537373
- CBLN2: listed by ConnectomeDB2025; inferred from the human pair; PMID 36205393
- CLSTN3: listed by ConnectomeDB2025; inferred from the human pair; PMID 32434929
- DAG1 (Dystroglycan 1): listed by ConnectomeDB2025; inferred from the human pair; PMID 25157101
- LRRTM1: listed by ConnectomeDB2025; inferred from the human pair; PMID 20519524, 30262834
- LRRTM2: listed by ConnectomeDB2025; inferred from the human pair; PMID 20064387, 20064388, 20519524, 21424692, 30262834
- LRRTM3: listed by ConnectomeDB2025; inferred from the human pair; PMID 26776509
- LRRTM4: listed by ConnectomeDB2025; inferred from the human pair; PMID 23911103
- NLGN1: listed by ConnectomeDB2025; inferred from the human pair; PMID 14522992, 16242404, 8576240
- NLGN3: listed by ConnectomeDB2025; inferred from the human pair; PMID 8576240
- NXPH1: listed by ConnectomeDB2025; inferred from the human pair; PMID 31566781, 8699246, 9856994
- NXPH3: listed by ConnectomeDB2025; inferred from the human pair; PMID 31566781, 9856994
- TAFA1: listed by ConnectomeDB2025; inferred from the human pair; PMID 32706374
- TAFA2: listed by ConnectomeDB2025; inferred from the human pair; PMID 32706374
- TAFA3: listed by ConnectomeDB2025; inferred from the human pair; PMID 32706374
- TAFA4: listed by ConnectomeDB2025; inferred from the human pair; PMID 32706374

Receptor: NRXN1